# Protein homeostasis > proteolysis > cysteine-type peptidase activities > C15-class pyrrolidone-carboxylate peptidase

Organism: Carpinus fangiana
Source: MapMan bin assignment (PLAZA 5.0)

Genes assigned to this bin (3):
- Cfa006736
- Cfa025131
- Cfa009171

Identifier: 19.4.1.4
Parent bin: Protein homeostasis > proteolysis > cysteine-type peptidase activities
